EMBL GEMs Prosthecochloris aestuarii DSM 271: Glycerophospholipid metabolism
Organism: Prosthecochloris aestuarii DSM 271
109 reactions and 14 genes.
The model file names no subsystems; reactions are grouped by the subsystem or pathway that their identifiers have in BiGG, VMH, KEGG or MetaCyc, so a group may be only a fragment of its pathway.

- Dodecanoyl-ACP (n-C12:0ACP) + H+ + Phosphate → Acyl carrier protein + Dodecanoly-phosphate (n-C12:0) in the cytosol. Acyl-(acyl carrier protein):phosphate acyltransferase (C12:0), encoded by WP_012504774.1.
- Dodecanoly-phosphate (n-C12:0) + Glycerol 3-phosphate → 1-dodecanoyl-sn-glycerol 3-phosphate + H+ + Phosphate in the cytosol. Acyl-phosphate:glycerol-3-phosphate acyltransferase (C12:0), encoded by WP_012506708.1.
- 1-dodecanoyl-sn-glycerol 3-phosphate + Dodecanoyl-ACP (n-C12:0ACP) → Acyl carrier protein + 1,2-didodecanoyl-sn-glycerol 3-phosphate in the cytosol. 1-tetradecanoyl-sn-glycerol 3-phosphate O-acyltransferase (n-C12:0) (EC 2.3.1.51), encoded by WP_012504853.1 or WP_049753727.1.
- CTP + H+ + 1,2-didodecanoyl-sn-glycerol 3-phosphate → CDP-1,2-didodecanoylglycerol + Diphosphate in the cytosol. CDP-diacylglycerol synthetase (n-C12:0) (EC 2.7.7.41), encoded by WP_012504954.1 or WP_012505574.1.
- CDP-1,2-didodecanoylglycerol + Glycerol 3-phosphate → CMP + H+ + Phosphatidylglycerophosphate (didodecanoyl, n-C12:0) in the cytosol. Phosphatidylglycerol synthase (n-C12:0) (EC 2.7.8.5), encoded by WP_012505091.1 or WP_012506239.1.
- H2O + Phosphatidylglycerophosphate (didodecanoyl, n-C12:0) → Phosphatidylglycerol (didodecanoyl, n-C12:0) + Phosphate in the cytosol. Phosphatidylglycerol phosphate phosphatase (n-C14:0) (EC 3.1.3.27), encoded by WP_012506238.1.
- CDP-1,2-didodecanoylglycerol + L-Serine → CMP + H+ + Phosphatidylserine (didodecanoyl, n-C12:0) in the cytosol. Phosphatidylserine syntase (n-C12:0) (EC 2.7.8.8), encoded by WP_012506028.1.
- H+ + Phosphatidylserine (didodecanoyl, n-C12:0) → CO2 + Phosphatidylethanolamine (didodecanoyl, n-C12:0) in the cytosol. Phosphatidylserine decarboxylase (n-C12:0) (EC 4.1.1.65), encoded by WP_012505133.1.
- H+ + Myristoyl-ACP (n-C14:0ACP) + Phosphate → Acyl carrier protein + Tetradecanoyl-phosphate (n-C14:0) in the cytosol. Acyl-(acyl carrier protein):phosphate acyltransferase (C14:0), encoded by WP_012504774.1.
- Glycerol 3-phosphate + Tetradecanoyl-phosphate (n-C14:0) → 1-tetradecanoyl-sn-glycerol 3-phosphate + H+ + Phosphate in the cytosol. Acyl-phosphate:glycerol-3-phosphate acyltransferase (C14:0), encoded by WP_012506708.1.
- 1-tetradecanoyl-sn-glycerol 3-phosphate + Myristoyl-ACP (n-C14:0ACP) → Acyl carrier protein + 1,2-ditetradecanoyl-sn-glycerol 3-phosphate in the cytosol. 1-tetradecanoyl-sn-glycerol 3-phosphate O-acyltransferase (n-C14:0) (EC 2.3.1.51), encoded by WP_012504853.1 or WP_049753727.1.
- CTP + H+ + 1,2-ditetradecanoyl-sn-glycerol 3-phosphate → CDP-1,2-ditetradecanoylglycerol + Diphosphate in the cytosol. CDP-diacylglycerol synthetase (n-C14:0) (EC 2.7.7.41), encoded by WP_012504954.1 or WP_012505574.1.
- CDP-1,2-ditetradecanoylglycerol + Glycerol 3-phosphate → CMP + H+ + Phosphatidylglycerophosphate (ditetradecanoyl, n-C14:0) in the cytosol. Phosphatidylglycerol synthase (n-C14:0), encoded by WP_012505091.1 or WP_012506239.1.
- H2O + Phosphatidylglycerophosphate (ditetradecanoyl, n-C14:0) → Phosphatidylglycerol (ditetradecanoyl, n-C14:0) + Phosphate in the cytosol. Phosphatidylglycerol phosphate phosphatase (n-C14:0), encoded by WP_012506238.1.
- CDP-1,2-ditetradecanoylglycerol + L-Serine → CMP + H+ + Phosphatidylserine (ditetradecanoyl, n-C14:0) in the cytosol. Phosphatidylserine syntase (n-C14:0), encoded by WP_012506028.1.
- H+ + Phosphatidylserine (ditetradecanoyl, n-C14:0) → CO2 + Phosphatidylethanolamine (ditetradecanoyl, n-C14:0) in the cytosol. Phosphatidylserine decarboxylase (n-C14:0), encoded by WP_012505133.1.
- H+ + Phosphate + Cis-tetradec-7-enoyl-[acyl-carrier protein] (n-C14:1) → Acyl carrier protein + Tetradecanoyl-phosphate (n-C14:1) in the cytosol. Acyl-(acyl carrier protein):phosphate acyltransferase (C14:1), encoded by WP_012504774.1.
- Glycerol 3-phosphate + Tetradecanoyl-phosphate (n-C14:1) → 1-tetradec-7-enoyl-sn-glycerol 3-phosphate + H+ + Phosphate in the cytosol. Acyl-phosphate:glycerol-3-phosphate acyltransferase (C14:1), encoded by WP_012506708.1.
- 1-tetradec-7-enoyl-sn-glycerol 3-phosphate + Cis-tetradec-7-enoyl-[acyl-carrier protein] (n-C14:1) → Acyl carrier protein + 1,2-ditetradec-7-enoyl-sn-glycerol 3-phosphate in the cytosol. 1-tetradec-7-enoyl-sn-glycerol 3-phosphate O-acyltransferase (n-C14:1) (EC 2.3.1.51), encoded by WP_012504853.1.
- CTP + H+ + 1,2-ditetradec-7-enoyl-sn-glycerol 3-phosphate → CDP-1,2-ditetradec-7-enoylglycerol + Diphosphate in the cytosol. CDP-diacylglycerol synthetase (n-C14:1) (EC 2.7.7.41), encoded by WP_012504954.1.
- CDP-1,2-ditetradec-7-enoylglycerol + Glycerol 3-phosphate → CMP + H+ + Phosphatidylglycerophosphate (ditetradec-7-enoyl, n-C14:1) in the cytosol. Phosphatidylglycerol synthase (n-C14:1), encoded by WP_012505091.1.
- H2O + Phosphatidylglycerophosphate (ditetradec-7-enoyl, n-C14:1) → Phosphatidylglycerol (ditetradec-7-enoyl, n-C14:1) + Phosphate in the cytosol. Phosphatidylglycerol phosphate phosphatase (n-C14:1), encoded by WP_012506238.1.
- CDP-1,2-ditetradec-7-enoylglycerol + L-Serine → CMP + H+ + Phosphatidylserine (ditetradec-7-enoyl, n-C14:1) in the cytosol. Phosphatidylserine syntase (n-C14:1), encoded by WP_012506028.1.
- H+ + Phosphatidylserine (ditetradec-7-enoyl, n-C14:1) → CO2 + Phosphatidylethanolamine (ditetradec-7-enoyl, n-C14:1) in the cytosol. Phosphatidylserine decarboxylase (n-C14:1), encoded by WP_012505133.1.
- H+ + Palmitoyl-ACP (n-C16:0ACP) + Phosphate → Acyl carrier protein + Hexadecanoyl-phosphate (n-C16:0) in the cytosol. Acyl-(acyl carrier protein):phosphate acyltransferase (C16:0), encoded by WP_012504774.1.
- Glycerol 3-phosphate + Hexadecanoyl-phosphate (n-C16:0) → 1-hexadecanoyl-sn-glycerol 3-phosphate + H+ + Phosphate in the cytosol. Acyl-phosphate:glycerol-3-phosphate acyltransferase (C16:0), encoded by WP_012506708.1.
- 1-hexadecanoyl-sn-glycerol 3-phosphate + Palmitoyl-ACP (n-C16:0ACP) → Acyl carrier protein + 1,2-dihexadecanoyl-sn-glycerol 3-phosphate in the cytosol. 1-hexadecanoyl-sn-glycerol 3-phosphate O-acyltransferase (n-C16:0) (EC 2.3.1.51), encoded by WP_012504853.1 or WP_049753727.1.
- CTP + H+ + 1,2-dihexadecanoyl-sn-glycerol 3-phosphate → CDP-1,2-dihexadecanoylglycerol + Diphosphate in the cytosol. CDP-diacylglycerol synthetase (n-C16:0) (EC 2.7.7.41), encoded by WP_012504954.1 or WP_012505574.1.
- CDP-1,2-dihexadecanoylglycerol + Myo-Inositol → CMP + H+ + Phosphatidyl 1D myo inositol in the cytosol. CDPPT160, no gene assigned.
- CDP-1,2-dihexadecanoylglycerol + Glycerol 3-phosphate → CMP + H+ + Phosphatidylglycerophosphate (dihexadecanoyl, n-C16:0) in the cytosol. Phosphatidylglycerol synthase (n-C16:0) (EC 2.7.8.5), encoded by WP_012505091.1 or WP_012506239.1.
- H2O + Phosphatidylglycerophosphate (dihexadecanoyl, n-C16:0) → Phosphatidylglycerol (dihexadecanoyl, n-C16:0) + Phosphate in the cytosol. Phosphatidylglycerol phosphate phosphatase (n-C16:0) (EC 3.1.3.27), encoded by WP_012506238.1.
- CDP-1,2-dihexadecanoylglycerol + L-Serine → CMP + H+ + Phosphatidylserine (dihexadecanoyl, n-C16:0) in the cytosol. Phosphatidylserine syntase (n-C16:0) (EC 2.7.8.8), encoded by WP_012506028.1.
- H+ + Phosphatidylserine (dihexadecanoyl, n-C16:0) → CO2 + Phosphatidylethanolamine (dihexadecanoyl, n-C16:0) in the cytosol. Phosphatidylserine decarboxylase (n-C16:0) (EC 4.1.1.65), encoded by WP_012505133.1.
- H+ + Cis-hexadec-9-enoyl-[acyl-carrier protein] (n-C16:1) + Phosphate → Acyl carrier protein + Hexadecanoyl-phosphate (n-C16:1) in the cytosol. Acyl-(acyl carrier protein):phosphate acyltransferase (C16:1), encoded by WP_012504774.1.
- Glycerol 3-phosphate + Hexadecanoyl-phosphate (n-C16:1) → 1-hexadec-9-enoyl-sn-glycerol 3-phosphate + H+ + Phosphate in the cytosol. Acyl-phosphate:glycerol-3-phosphate acyltransferase (C16:1), encoded by WP_012506708.1.
- 1-hexadec-9-enoyl-sn-glycerol 3-phosphate + Cis-hexadec-9-enoyl-[acyl-carrier protein] (n-C16:1) → Acyl carrier protein + 1,2-dihexadec-9-enoyl-sn-glycerol 3-phosphate in the cytosol. 1-hexadec-7-enoyl-sn-glycerol 3-phosphate O-acyltransferase (n-C16:1) (EC 2.3.1.51), encoded by WP_012504853.1 or WP_049753727.1.
- CTP + H+ + 1,2-dihexadec-9-enoyl-sn-glycerol 3-phosphate → CDP-1,2-dihexadec-9-enoylglycerol + Diphosphate in the cytosol. CDP-diacylglycerol synthetase (n-C16:1) (EC 2.7.7.41), encoded by WP_012504954.1 or WP_012505574.1.
- CDP-1,2-dihexadec-9-enoylglycerol + Glycerol 3-phosphate → CMP + H+ + Phosphatidylglycerophosphate (dihexadec-9-enoyl, n-C16:1) in the cytosol. Phosphatidylglycerol synthase (n-C16:1) (EC 2.7.8.5), encoded by WP_012505091.1 or WP_012506239.1.
- H2O + Phosphatidylglycerophosphate (dihexadec-9-enoyl, n-C16:1) → Phosphatidylglycerol (dihexadec-9-enoyl, n-C16:1) + Phosphate in the cytosol. Phosphatidylglycerol phosphate phosphatase (n-C16:1) (EC 3.1.3.27), encoded by WP_012506238.1.
- CDP-1,2-dihexadec-9-enoylglycerol + L-Serine → CMP + H+ + Phosphatidylserine (dihexadec-9-enoyl, n-C16:1) in the cytosol. Phosphatidylserine syntase (n-C16:1) (EC 2.7.8.8), encoded by WP_012506028.1.
- H+ + Phosphatidylserine (dihexadec-9-enoyl, n-C16:1) → CO2 + Phosphatidylethanolamine (dihexadec-9enoyl, n-C16:1) in the cytosol. Phosphatidylserine decarboxylase (n-C16:1) (EC 4.1.1.65), encoded by WP_012505133.1.
- H+ + Octadecanoyl-ACP (n-C18:0ACP) + Phosphate → Acyl carrier protein + Octadecanoyl-phosphate (n-C18:0) in the cytosol. Acyl-(acyl carrier protein):phosphate acyltransferase (C18:0), encoded by WP_012504774.1.
- Glycerol 3-phosphate + Octadecanoyl-phosphate (n-C18:0) → 1-octadecanoyl-sn-glycerol 3-phosphate + H+ + Phosphate in the cytosol. Acyl-phosphate:glycerol-3-phosphate acyltransferase (C18:0), encoded by WP_012506708.1.
- 1-octadecanoyl-sn-glycerol 3-phosphate + Octadecanoyl-ACP (n-C18:0ACP) → Acyl carrier protein + 1,2-dioctadecanoyl-sn-glycerol 3-phosphate in the cytosol. 1-octadecanoyl-sn-glycerol 3-phosphate O-acyltransferase (n-C18:0) (EC 2.3.1.51), encoded by WP_012504853.1 or WP_049753727.1.
- CTP + H+ + 1,2-dioctadecanoyl-sn-glycerol 3-phosphate → CDP-1,2-dioctadecanoylglycerol + Diphosphate in the cytosol. CDP-diacylglycerol synthetase (n-C18:0) (EC 2.7.7.41), encoded by WP_012504954.1 or WP_012505574.1.
- CDP-1,2-dioctadecanoylglycerol + Glycerol 3-phosphate → CMP + H+ + Phosphatidylglycerophosphate (dioctadecanoyl, n-C18:0) in the cytosol. Phosphatidylglycerol synthase (n-C18:0) (EC 2.7.8.5), encoded by WP_012505091.1 or WP_012506239.1.
- H2O + Phosphatidylglycerophosphate (dioctadecanoyl, n-C18:0) → Phosphatidylglycerol (dioctadecanoyl, n-C18:0) + Phosphate in the cytosol. Phosphatidylglycerol phosphate phosphatase (n-C18:0) (EC 3.1.3.27), encoded by WP_012506238.1.
- CDP-1,2-dioctadecanoylglycerol + L-Serine → CMP + H+ + Phosphatidylserine (dioctadecanoyl, n-C18:0) in the cytosol. Phosphatidylserine syntase (n-C18:0) (EC 2.7.8.8), encoded by WP_012506028.1.
- H+ + Phosphatidylserine (dioctadecanoyl, n-C18:0) → CO2 + Phosphatidylethanolamine (dioctadecanoyl, n-C18:0) in the cytosol. Phosphatidylserine decarboxylase (n-C18:0) (EC 4.1.1.65), encoded by WP_012505133.1.
- H+ + Cis-octadec-11-enoyl-[acyl-carrier protein] (n-C18:1) + Phosphate → Acyl carrier protein + Octadecanoyl-phosphate (n-C18:1) in the cytosol. Acyl-(acyl carrier protein):phosphate acyltransferase (C18:1), encoded by WP_012504774.1.
- Glycerol 3-phosphate + Octadecanoyl-phosphate (n-C18:1) → 1-octadec-11-enoyl-sn-glycerol 3-phosphate + H+ + Phosphate in the cytosol. Acyl-phosphate:glycerol-3-phosphate acyltransferase (C18:1), encoded by WP_012506708.1.
- 1-octadec-11-enoyl-sn-glycerol 3-phosphate + Cis-octadec-11-enoyl-[acyl-carrier protein] (n-C18:1) → Acyl carrier protein + 1,2-dioctadec-11-enoyl-sn-glycerol 3-phosphate in the cytosol. 1-octadec-7-enoyl-sn-glycerol 3-phosphate O-acyltransferase (n-C18:1) (EC 2.3.1.51), encoded by WP_012504853.1 or WP_049753727.1.
- CTP + H+ + 1,2-dioctadec-11-enoyl-sn-glycerol 3-phosphate → CDP-1,2-dioctadec-11-enoylglycerol + Diphosphate in the cytosol. CDP-diacylglycerol synthetase (n-C18:1) (EC 2.7.7.41), encoded by WP_012504954.1 or WP_012505574.1.
- CDP-1,2-dioctadec-11-enoylglycerol + Glycerol 3-phosphate → CMP + H+ + Phosphatidylglycerophosphate (dioctadec-11-enoyl, n-C18:1) in the cytosol. Phosphatidylglycerol synthase (n-C18:1) (EC 2.7.8.5), encoded by WP_012505091.1 or WP_012506239.1.
- H2O + Phosphatidylglycerophosphate (dioctadec-11-enoyl, n-C18:1) → Phosphatidylglycerol (dioctadec-11-enoyl, n-C18:1) + Phosphate in the cytosol. Phosphatidylglycerol phosphate phosphatase (n-C18:1) (EC 3.1.3.27), encoded by WP_012506238.1.
- CDP-1,2-dioctadec-11-enoylglycerol + L-Serine → CMP + H+ + Phosphatidylserine (dioctadec-11-enoyl, n-C18:1) in the cytosol. Phosphatidylserine syntase (n-C18:1) (EC 2.7.8.8), encoded by WP_012506028.1.
- H+ + Phosphatidylserine (dioctadec-11-enoyl, n-C18:1) → CO2 + Phosphatidylethanolamine (dioctadec-11-enoyl, n-C18:1) in the cytosol. Phosphatidylserine decarboxylase (n-C18:1) (EC 4.1.1.65), encoded by WP_012505133.1.
- 1,2-Diacyl-sn-glycerol (didodecanoyl, n-C12:0) + ATP → ADP + H+ + 1,2-didodecanoyl-sn-glycerol 3-phosphate in the cytosol. Diacylglycerol kinase (n-C12:0), encoded by WP_012505516.1.
- 1,2-Diacyl-sn-glycerol (ditetradecanoyl, n-C14:0) + ATP → ADP + H+ + 1,2-ditetradecanoyl-sn-glycerol 3-phosphate in the cytosol. Diacylglycerol kinase (n-C14:0), encoded by WP_012505516.1.
- 1,2-Diacyl-sn-glycerol (ditetradec-7-enoyl, n-C14:1) + ATP → ADP + H+ + 1,2-ditetradec-7-enoyl-sn-glycerol 3-phosphate in the cytosol. Diacylglycerol kinase (n-C14:1), encoded by WP_012505516.1.
- 1,2-Diacyl-sn-glycerol (dihexadecanoyl, n-C16:0) + ATP → ADP + H+ + 1,2-dihexadecanoyl-sn-glycerol 3-phosphate in the cytosol. Diacylglycerol kinase (n-C16:0) (EC 2.7.1.107), encoded by WP_012505516.1.
- 1,2-Diacyl-sn-glycerol (dihexadec-9-enoyl, n-C16:1) + ATP → ADP + H+ + 1,2-dihexadec-9-enoyl-sn-glycerol 3-phosphate in the cytosol. Diacylglycerol kinase (n-C16:1), encoded by WP_012505516.1.
- 1,2-Diacyl-sn-glycerol (dioctadecanoyl, n-C18:0) + ATP → ADP + H+ + 1,2-dioctadecanoyl-sn-glycerol 3-phosphate in the cytosol. Diacylglycerol kinase (n-C18:0), encoded by WP_012505516.1.
- 1,2-Diacyl-sn-glycerol (dioctadec-11-enoyl, n-C18:1) + ATP → ADP + H+ + 1,2-dioctadec-11-enoyl-sn-glycerol 3-phosphate in the cytosol. Diacylglycerol kinase (n-C18:1), encoded by WP_012505516.1.
- 2-Acyl-sn-glycero-3-phosphoethanolamine (n-C14:0) + H2O → Sn-Glycero-3-phosphoethanolamine + H+ + Tetradecanoate (n-C14:0) in the cytosol. Lysophospholipase L2 (2-acylglycerophosphoethanolamine, n-C14:0), no gene assigned.
- Sn-Glycero-3-phosphoethanolamine + H2O → Ethanolamine + Glycerol 3-phosphate + H+ in the cytosol. Glycerophosphodiester phosphodiesterase (Glycerophosphoethanolamine) (EC 3.1.4.46), encoded by WP_012506663.1.
- Glycerol 3-phosphate + NAD+ ⇌ Dihydroxyacetone phosphate + H+ + NADH in the cytosol. Glycerol-3-phosphate dehydrogenase (NAD) (EC 1.1.1.94), encoded by WP_012506707.1.
- 2-Acyl-sn-glycero-3-phosphoethanolamine (n-C14:1) + H2O → Sn-Glycero-3-phosphoethanolamine + H+ + Tetradecenoate (n-C14:1) in the cytosol. Lysophospholipase L2 (2-acylglycerophosphoethanolamine, n-C14:1), no gene assigned.
- 2-Acyl-sn-glycero-3-phosphoethanolamine (n-C16:0) + H2O → Sn-Glycero-3-phosphoethanolamine + H+ + Hexadecanoate (n-C16:0) in the cytosol. Lysophospholipase L2 (2-acylglycerophosphoethanolamine, n-C16:0) (EC 3.1.1.5), no gene assigned.
- 2-Acyl-sn-glycero-3-phosphoethanolamine (n-C18:0) + H2O → Sn-Glycero-3-phosphoethanolamine + H+ + Octadecanoate (n-C18:0) in the cytosol. Lysophospholipase L2 (2-acylglycerophosphoethanolamine, n-C18:0) (EC 3.1.1.5), no gene assigned.
- 2-Acyl-sn-glycero-3-phosphoglycerol (n-C16:1) + H2O → Glycerophosphoglycerol + H+ + Hexadecenoate (n-C16:1) in the cytosol. Lysophospholipase L2 (2-acylglycerophosphoglycerol, n-C16:1), no gene assigned.
- Glycerophosphoglycerol + H2O → Glycerol + Glycerol 3-phosphate + H+ in the cytosol. Glycerophosphodiester phosphodiesterase (Glycerophosphoglycerol) (EC 3.1.4.46), encoded by WP_012506663.1.
- 2-Acyl-sn-glycero-3-phosphoglycerol (n-C18:1) + H2O → Glycerophosphoglycerol + H+ + Octadecenoate (n-C18:1) in the cytosol. Lysophospholipase L2 (2-acylglycerophosphoglycerol, n-C18:1), no gene assigned.
- H2O + Phosphatidylglycerophosphate (didodecanoyl, n-C12:0) → Phosphatidylglycerol (didodecanoyl, n-C12:0) + Phosphate in the periplasm. Phosphatidylglycerol phosphate phosphatase (periplasm, n-C14:0) (EC 3.1.3.27), encoded by WP_012506238.1.
- 2 Phosphatidylglycerol (didodecanoyl, n-C12:0) ⇌ Cardiolipin (tetradodecanoyl, n-C12:0) + Glycerol in the periplasm. Cardiolipin synthase (periplasmic, n-C12:0), no gene assigned.
- Cardiolipin (tetradodecanoyl, n-C12:0) + H2O → H+ + 1,2-didodecanoyl-sn-glycerol 3-phosphate + Phosphatidylglycerol (didodecanoyl, n-C12:0) in the periplasm. Cardiolipin hydrolase (periplasm, n-C12:0), no gene assigned.
- H2O + 1,2-didodecanoyl-sn-glycerol 3-phosphate → 1,2-Diacyl-sn-glycerol (didodecanoyl, n-C12:0) + Phosphate in the periplasm. Phosphatidate phosphatase (periplasmic, n-C12:0), no gene assigned.
- 2 Phosphatidylglycerol (ditetradecanoyl, n-C14:0) ⇌ Cardiolipin (tetratetradecanoyl, n-C14:0) + Glycerol in the periplasm. Cardiolipin synthase (periplasmic, n-C14:0), no gene assigned.
- Cardiolipin (tetratetradecanoyl, n-C14:0) + H2O → H+ + 1,2-ditetradecanoyl-sn-glycerol 3-phosphate + Phosphatidylglycerol (ditetradecanoyl, n-C14:0) in the periplasm. Cardiolipin hydrolase (periplasm, n-C14:0), no gene assigned.
- H2O + 1,2-ditetradecanoyl-sn-glycerol 3-phosphate → 1,2-Diacyl-sn-glycerol (ditetradecanoyl, n-C14:0) + Phosphate in the periplasm. Phosphatidate phosphatase (periplasmic, n-C14:0), no gene assigned.
- 2 Phosphatidylglycerol (ditetradec-7-enoyl, n-C14:1) ⇌ Cardiolipin (tetratetradec-7-enoyl, n-C14:1) + Glycerol in the periplasm. Cardiolipin synthase (periplasmic, n-C14:1), no gene assigned.
- Cardiolipin (tetratetradec-7-enoyl, n-C14:1) + H2O → H+ + 1,2-ditetradec-7-enoyl-sn-glycerol 3-phosphate + Phosphatidylglycerol (ditetradec-7-enoyl, n-C14:1) in the periplasm. Cardiolipin hydrolase (periplasm, n-C14:1), no gene assigned.
- H2O + 1,2-ditetradec-7-enoyl-sn-glycerol 3-phosphate → 1,2-Diacyl-sn-glycerol (ditetradec-7-enoyl, n-C14:1) + Phosphate in the periplasm. Phosphatidate phosphatase (periplasmic, n-C14:1), no gene assigned.
- 2 Phosphatidylglycerol (dihexadecanoyl, n-C16:0) ⇌ Cardiolipin (tetrahexadecanoyl, n-C16:0) + Glycerol in the periplasm. Cardiolipin synthase (periplasmic, n-C16:0), no gene assigned.
- Cardiolipin (tetrahexadecanoyl, n-C16:0) + H2O → H+ + 1,2-dihexadecanoyl-sn-glycerol 3-phosphate + Phosphatidylglycerol (dihexadecanoyl, n-C16:0) in the periplasm. Cardiolipin hydrolase (periplasm, n-C16:0), no gene assigned.
- H2O + 1,2-dihexadecanoyl-sn-glycerol 3-phosphate → 1,2-Diacyl-sn-glycerol (dihexadecanoyl, n-C16:0) + Phosphate in the periplasm. Phosphatidate phosphatase (periplasmic, n-C16:0) (EC 3.1.3.4), no gene assigned.
- 2 Phosphatidylglycerol (dihexadec-9-enoyl, n-C16:1) ⇌ Cardiolipin (tetrahexadec-9-enoyl, n-C16:1) + Glycerol in the periplasm. Cardiolipin synthase (periplasmic, n-C16:1), no gene assigned.
- Cardiolipin (tetrahexadec-9-enoyl, n-C16:1) + H2O → H+ + 1,2-dihexadec-9-enoyl-sn-glycerol 3-phosphate + Phosphatidylglycerol (dihexadec-9-enoyl, n-C16:1) in the periplasm. Cardiolipin hydrolase (periplasm, n-C16:1), no gene assigned.
- H2O + 1,2-dihexadec-9-enoyl-sn-glycerol 3-phosphate → 1,2-Diacyl-sn-glycerol (dihexadec-9-enoyl, n-C16:1) + Phosphate in the periplasm. Phosphatidate phosphatase (periplasmic, n-C16:1), no gene assigned.
- H2O + Phosphatidylglycerol (dihexadec-9-enoyl, n-C16:1) → 2-Acyl-sn-glycero-3-phosphoglycerol (n-C16:1) + H+ + Hexadecenoate (n-C16:1) in the periplasm. Phospholipase A1 (phosphatidylglycerol, n-C16:1) (periplasm), no gene assigned.
- 2 Phosphatidylglycerol (dioctadecanoyl, n-C18:0) ⇌ Cardiolipin (tetraoctadecanoyl, n-C18:0) + Glycerol in the periplasm. Cardiolipin synthase (periplasmic, n-C18:0), no gene assigned.
- Cardiolipin (tetraoctadecanoyl, n-C18:0) + H2O → H+ + 1,2-dioctadecanoyl-sn-glycerol 3-phosphate + Phosphatidylglycerol (dioctadecanoyl, n-C18:0) in the periplasm. Cardiolipin hydrolase (periplasm, n-C18:0), no gene assigned.
- H2O + 1,2-dioctadecanoyl-sn-glycerol 3-phosphate → 1,2-Diacyl-sn-glycerol (dioctadecanoyl, n-C18:0) + Phosphate in the periplasm. Phosphatidate phosphatase (periplasmic, n-C18:0), no gene assigned.
- 2 Phosphatidylglycerol (dioctadec-11-enoyl, n-C18:1) ⇌ Cardiolipin (tetraoctadec-11-enoyl, n-C18:1) + Glycerol in the periplasm. Cardiolipin synthase (periplasmic, n-C18:1), no gene assigned.
- Cardiolipin (tetraoctadec-11-enoyl, n-C18:1) + H2O → H+ + 1,2-dioctadec-11-enoyl-sn-glycerol 3-phosphate + Phosphatidylglycerol (dioctadec-11-enoyl, n-C18:1) in the periplasm. Cardiolipin hydrolase (periplasm, n-C18:1), no gene assigned.
- H2O + 1,2-dioctadec-11-enoyl-sn-glycerol 3-phosphate → 1,2-Diacyl-sn-glycerol (dioctadec-11-enoyl, n-C18:1) + Phosphate in the periplasm. Phosphatidate phosphatase (periplasmic, n-C18:1), no gene assigned.
- H2O + Phosphatidylglycerol (dioctadec-11-enoyl, n-C18:1) → 2-Acyl-sn-glycero-3-phosphoglycerol (n-C18:1) + H+ + Octadecenoate (n-C18:1) in the periplasm. Phospholipase A1 (phosphatidylglycerol, n-C18:1) (periplasm), no gene assigned.
- H2O + Phosphatidylglycerophosphate (ditetradecanoyl, n-C14:0) → Phosphatidylglycerol (ditetradecanoyl, n-C14:0) + Phosphate in the periplasm. Phosphatidylglycerol phosphate phosphatase (periplasm, n-C14:0), encoded by WP_012506238.1.
- H2O + Phosphatidylglycerophosphate (ditetradec-7-enoyl, n-C14:1) → Phosphatidylglycerol (ditetradec-7-enoyl, n-C14:1) + Phosphate in the periplasm. Phosphatidylglycerol phosphate phosphatase (periplasm, n-C14:1), encoded by WP_012506238.1.
- H2O + Phosphatidylglycerophosphate (dihexadecanoyl, n-C16:0) → Phosphatidylglycerol (dihexadecanoyl, n-C16:0) + Phosphate in the periplasm. Phosphatidylglycerol phosphate phosphatase (periplasm, n-C16:0) (EC 3.1.3.27), encoded by WP_012506238.1.
- H2O + Phosphatidylglycerophosphate (dihexadec-9-enoyl, n-C16:1) → Phosphatidylglycerol (dihexadec-9-enoyl, n-C16:1) + Phosphate in the periplasm. Phosphatidylglycerol phosphate phosphatase (periplasm, n-C16:1) (EC 3.1.3.27), encoded by WP_012506238.1.
- H2O + Phosphatidylglycerophosphate (dioctadecanoyl, n-C18:0) → Phosphatidylglycerol (dioctadecanoyl, n-C18:0) + Phosphate in the periplasm. Phosphatidylglycerol phosphate phosphatase (periplasm, n-C18:0) (EC 3.1.3.27), encoded by WP_012506238.1.
- H2O + Phosphatidylglycerophosphate (dioctadec-11-enoyl, n-C18:1) → Phosphatidylglycerol (dioctadec-11-enoyl, n-C18:1) + Phosphate in the periplasm. Phosphatidylglycerol phosphate phosphatase (periplasm, n-C18:1) (EC 3.1.3.27), encoded by WP_012506238.1.
- H2O + Phosphatidylethanolamine (ditetradecanoyl, n-C14:0) → 2-Acyl-sn-glycero-3-phosphoethanolamine (n-C14:0) + H+ + Tetradecanoate (n-C14:0) in the periplasm. Phospholipase A1 (phosphatidylethanolamine, n-C14:0) (periplasm), no gene assigned.
- H2O + Phosphatidylethanolamine (ditetradec-7-enoyl, n-C14:1) → 2-Acyl-sn-glycero-3-phosphoethanolamine (n-C14:1) + H+ + Tetradecenoate (n-C14:1) in the periplasm. Phospholipase A1 (phosphatidylethanolamine, n-C14:1) (periplasm), no gene assigned.
- H2O + Phosphatidylethanolamine (dihexadecanoyl, n-C16:0) → 2-Acyl-sn-glycero-3-phosphoethanolamine (n-C16:0) + H+ + Hexadecanoate (n-C16:0) in the periplasm. Phospholipase A1 (phosphatidylethanolamine, n-C16:0) (periplasm) (EC 3.1.1.32), no gene assigned.
- H2O + Phosphatidylethanolamine (dioctadecanoyl, n-C18:0) → 2-Acyl-sn-glycero-3-phosphoethanolamine (n-C18:0) + H+ + Octadecanoate (n-C18:0) in the periplasm. Phospholipase A1 (phosphatidylethanolamine, n-C18:0) (periplasm) (EC 3.1.1.32), no gene assigned.
- H2O + Phosphatidylethanolamine (didodecanoyl, n-C12:0) → 1-Acyl-sn-glycero-3-phosphoethanolamine (n-C12:0) + Dodecanoate (n-C12:0) + H+ in the periplasm. Phospholipase A2 (phosphatidylethanolamine, n-C12:0) (periplasm), no gene assigned.
- 1-Acyl-sn-glycero-3-phosphoethanolamine (n-C12:0) + H2O → Dodecanoate (n-C12:0) + Sn-Glycero-3-phosphoethanolamine + H+ in the periplasm. Lysophospholipase L1 (2-acylglycerophosphoethanolamine, n-C12:0) (periplasm), no gene assigned.